MapMan bin: Cytoskeleton organisation > microtubular network > microtubule Tubulin heterodimer formation > gamma-Tubulin Ring Complex (gamma-TuRC)
Species: Physcomitrium patens
Database: MapMan bin assignment (MapMan store resource 542)
Identifier: 20.1.2.1
Parent bin: Cytoskeleton organisation > microtubular network > microtubule Tubulin heterodimer formation
Child terms with annotated genes: Cytoskeleton organisation > microtubular network > microtubule Tubulin heterodimer formation > gamma-Tubulin Ring Complex (gamma-TuRC) > gamma tubulin component TUG1 (2); Cytoskeleton organisation > microtubular network > microtubule Tubulin heterodimer formation > gamma-Tubulin Ring Complex (gamma-TuRC) > component GCP2 (4); Cytoskeleton organisation > microtubular network > microtubule Tubulin heterodimer formation > gamma-Tubulin Ring Complex (gamma-TuRC) > component GCP3 (2); Cytoskeleton organisation > microtubular network > microtubule Tubulin heterodimer formation > gamma-Tubulin Ring Complex (gamma-TuRC) > component GCP4 (1); Cytoskeleton organisation > microtubular network > microtubule Tubulin heterodimer formation > gamma-Tubulin Ring Complex (gamma-TuRC) > component GCP5 (1); Cytoskeleton organisation > microtubular network > microtubule Tubulin heterodimer formation > gamma-Tubulin Ring Complex (gamma-TuRC) > component GCP6 (1); Cytoskeleton organisation > microtubular network > microtubule Tubulin heterodimer formation > gamma-Tubulin Ring Complex (gamma-TuRC) > regulatory component GCP-WD/NEDD1 (4)

Cytoskeleton organisation > microtubular network > microtubule Tubulin heterodimer formation > gamma-Tubulin Ring Complex (gamma-TuRC) > gamma tubulin component TUG1 (2):
pp3c22_2850v3.1, pp3c19_7110v3.1

Cytoskeleton organisation > microtubular network > microtubule Tubulin heterodimer formation > gamma-Tubulin Ring Complex (gamma-TuRC) > component GCP2 (4):
- pp3c13_20560v3.1
- pp3c13_20568v3.1
- pp3c23_1190v3.1
- pp3c8_20000v3.1

Cytoskeleton organisation > microtubular network > microtubule Tubulin heterodimer formation > gamma-Tubulin Ring Complex (gamma-TuRC) > component GCP3 (2):
pp3c20_16750v3.1, pp3c24_16220v3.1

Cytoskeleton organisation > microtubular network > microtubule Tubulin heterodimer formation > gamma-Tubulin Ring Complex (gamma-TuRC) > component GCP4 (1):
pp3c14_20420v3.1

Cytoskeleton organisation > microtubular network > microtubule Tubulin heterodimer formation > gamma-Tubulin Ring Complex (gamma-TuRC) > component GCP5 (1):
- pp3c13_8820v3.1

Cytoskeleton organisation > microtubular network > microtubule Tubulin heterodimer formation > gamma-Tubulin Ring Complex (gamma-TuRC) > component GCP6 (1):
pp3c11_24620v3.1

Cytoskeleton organisation > microtubular network > microtubule Tubulin heterodimer formation > gamma-Tubulin Ring Complex (gamma-TuRC) > regulatory component GCP-WD/NEDD1 (4):
pp3c13_5000v3.1, pp3c26_11450v3.1, pp3c3_3110v3.1, pp3c4_30600v3.1
